Adenosylcobalamin biosynthesis in Flavobacterium branchiophilum FL-15

Class: Cofactor biosynthesis. Proteins placed by automatic annotation (unreviewed entries).

Sub-pathway: adenosylcobalamin from cob(II)yrinate a,c-diamide
Step 2 of 7: corrinoid adenosyltransferase (EC 2.5.1.17). Genes: FBFL15_2043 (G2Z2B8)
  2 cob(II)yrinate a,c diamide + reduced [electron-transfer flavoprotein] + 2 ATP = 2 adenosylcob(III)yrinate a,c-diamide + 2 triphosphate + oxidized [electron-transfer flavoprotein] + 3 H(+) [RHEA:11528]
  2 cob(II)alamin + reduced [electron-transfer flavoprotein] + 2 ATP = 2 adenosylcob(III)alamin + 2 triphosphate + oxidized [electron-transfer flavoprotein] + 3 H(+) [RHEA:28671]
